Organism: Xenopus tropicalis

Inferred computationally, by protein orthology, from the curated human pathway; names of forms and residue numbers follow that pathway's proteins.

Steps:

Reaction 1: loading of Serotonin in synaptic vesicles
Equation: 5HT [cytosol] -> 5HT [clathrin-sculpted monoamine transport vesicle lumen]
Catalysed by: SLC18A2 [clathrin-sculpted monoamine transport vesicle membrane], monoamine transmembrane transporter activity
Where:
  5HT = serotonin(1+)
Evidence (PubMed): 23363473, 7823026, 2892215
Follows, from another pathway: Decarboxylation of 5-hydroxytryptophan forms serotonin

Members (1): A0A803KAT2

Name of the pathway: Serotonin Neurotransmitter Release Cycle
Reactome R-XTR-181429; GO: neurotransmitter transport (GO:0006836)

Parent pathway: Neurotransmitter release cycle